A KEGG organism pathway
Organism: Fusarium keratoplasticum (Eukaryotes > Fungi > Ascomycetes > Sordariomycetes)
Projected from a reference pathway through KEGG orthologs, so not all of it need apply to this organism.

Interactions and regulation (reference wiring, genes placed by orthology)
  NCS57_00069900 [TTK] activates NCS57_01004000 [MAD1] by phosphorylation.
  NCS57_01004000 [MAD1] dissociates from NCS57_00897900 [MAD2].
  NCS57_00897900 [MAD2] activates the complex of NCS57_00897900 [MAD2] + NCS57_00235900 [BUB3].
  The complex of NCS57_00897900 [MAD2] + NCS57_00235900 [BUB3] inhibits NCS57_00581400 [APC1] group (NCS57_00581400 [APC1], NCS57_00078700 [APC2], NCS57_01035400 [APC3], NCS57_01041300 [APC4], NCS57_00440300 [APC5], NCS57_01140100 [APC8], NCS57_00032800 [APC11]).
  NCS57_00581400 [APC1] group inhibits NCS57_01245800 [CDH1] by ubiquitination.
  NCS57_00161100 [HRAD1] binds NCS57_00086500 [HRAD17].
  The complex of NCS57_00606700 [SKP1]/NCS57_00274000 [CUL1]/NCS57_00890400 [RBX1] + NCS57_00324200 [CDC4]/NCS57_01039400 [CDC4] inhibits NCS57_00080500 [CDC6] by ubiquitination.
  NCS57_00080500 [CDC6] binds NCS57_00049600 [ORC1] group (NCS57_00049600 [ORC1], NCS57_01147200 [ORC2], NCS57_00062500 [ORC3], NCS57_00234100 [ORC4]).
  NCS57_00049600 [ORC1] group binds NCS57_01140500 [MCM5] group (NCS57_01140500 [MCM5], NCS57_00592800 [MCM7], NCS57_00098700 [MCM4], NCS57_01244200 [MCM3], NCS57_00853300 [MCM6]).
  NCS57_00235900 [BUB3] activates the complex of NCS57_00897900 [MAD2] + NCS57_00235900 [BUB3].
  NCS57_00386600 [CDC28]/NCS57_01316200 [CDC28] acts indirectly on the complex of NCS57_01046200 [PHO85] + NCS57_00386700 [PCL1].
  NCS57_00386600 [CDC28]/NCS57_01316200 [CDC28] activates NCS57_00080500 [CDC6] by phosphorylation.
  NCS57_00092700 [MIH1] activates NCS57_00386600 [CDC28]/NCS57_01316200 [CDC28] by dephosphorylation.
  NCS57_00176500 [CKS1] binds NCS57_00386600 [CDC28]/NCS57_01316200 [CDC28].
  NCS57_01034300 [ESP1] inhibits the complex of NCS57_00616000 [SMC3] + NCS57_01246000 [SMC1] + NCS57_00098300 [SCC1]/NCS57_00326100 [SCC1] + NCS57_01123800 [STAG1_2].
  NCS57_00076800 [BUB2] inhibits NCS57_00994500 [TEM1].
  NCS57_00027100 [PHO81] inhibits NCS57_01046200 [PHO85].
  NCS57_00027100 [PHO81] is linked to Orthophosphate (relation type not given).
  NCS57_00271500 [CDC45] binds NCS57_01140500 [MCM5] group.
  The complex of NCS57_00294400 [DBF4] + NCS57_00525000 [CDC7] activates NCS57_01140500 [MCM5] group by phosphorylation.
  The complex of NCS57_00606700 [SKP1]/NCS57_00274000 [CUL1]/NCS57_00890400 [RBX1] + NCS57_00647100 [MET30] inhibits NCS57_00755200 [SWE1] by ubiquitination.
  NCS57_00755200 [SWE1] inhibits the complex of NCS57_00386600 [CDC28]/NCS57_01316200 [CDC28] + NCS57_00054500 [CLB2] by phosphorylation.
  The complex of NCS57_00386600 [CDC28]/NCS57_01316200 [CDC28] + NCS57_00054500 [CLB2] inhibits NCS57_00558200 [SWI5] by phosphorylation.
  NCS57_00558200 [SWI5] induces expression of NCS57_01046200 [PHO85].
  The complex of NCS57_00412600 [HSL1] + NCS57_00707700 [PRMT5] inhibits NCS57_00755200 [SWE1] by phosphorylation.
  The complex of NCS57_00581400 [APC1] group + NCS57_01245800 [CDH1] inhibits NCS57_00054500 [CLB2] by ubiquitination.
  The complex of NCS57_00426100 [DBF2] + NCS57_00120500 [MOB1] activates NCS57_00095100 [CDC14] by phosphorylation.
  NCS57_00095100 [CDC14] activates NCS57_01245800 [CDH1] and NCS57_00558200 [SWI5] by dephosphorylation.

Genes
  NCS57_00386600: Cyclin-dependent kinase 1 [K04563; EC 2.7.11.22]
  NCS57_01316200: Cyclin-dependent kinase 1 [K04563; EC 2.7.11.22]
  NCS57_01232700: hypothetical protein [K06647]
  NCS57_00080500: Cell division control protein [K02213]
  NCS57_00049600: Origin recognition complex subunit 1 [K02603]
  NCS57_01147200: Origin recognition complex subunit 2 [K02604]
  NCS57_00062500: hypothetical protein [K02605]
  NCS57_00234100: Origin recognition complex subunit 4 [K02606]
  NCS57_01244200: DNA replication licensing factor MCM3 [K02541; EC 5.6.2.3]
  NCS57_00098700: DNA helicase [K02212; EC 5.6.2.3]
  NCS57_01140500: DNA replication licensing factor MCM5 [K02209; EC 5.6.2.3]
  NCS57_00853300: DNA replication licensing factor MCM6 [K02542; EC 5.6.2.3]
  NCS57_00592800: DNA replication licensing factor MCM7 [K02210; EC 5.6.2.3]
  NCS57_00525000: Protein kinase domain-containing protein [K02214; EC 2.7.11.1]
  NCS57_00294400: DBF4-type domain-containing protein [K02309]
  NCS57_00271500: hypothetical protein [K06628]
  NCS57_00411900: MADS-box domain-containing protein [K12412]
  NCS57_00551400: Mitogen-activated protein kinase [K04371; EC 2.7.11.24]
  NCS57_00581400: hypothetical protein [K03348]
  NCS57_00078700: Anaphase-promoting complex subunit 2 [K03349]
  NCS57_01035400: hypothetical protein [K03350]
  NCS57_01041300: Anaphase-promoting complex subunit 4 [K03351]
  NCS57_00440300: Anaphase-promoting complex subunit 5 [K03352]
  NCS57_01140100: ANAPC8 domain-containing protein [K03355]
  NCS57_00032800: Anaphase-promoting complex subunit 11 [K03358]
  NCS57_00606700: E3 ubiquitin ligase complex SCF subunit [K03094]
  NCS57_00274000: CULLIN-2 domain-containing protein [K03347]
  NCS57_00890400: RING-box protein 1 [K03868; EC 2.3.2.32]
  NCS57_01271200: F-box domain-containing protein [K03360]
  NCS57_00324200: F-box domain-containing protein [K03361]
  NCS57_01039400: hypothetical protein [K03361]
  NCS57_00386700: Cyclin N-terminal domain-containing protein [K06656]
  NCS57_01046200: hypothetical protein [K06655; EC 2.7.11.22]
  NCS57_00027100: Ankyrin repeat protein nuc-2 [K06653]
  NCS57_01123000: Cyclin N-terminal domain-containing protein [K06659]
  NCS57_00069900: Protein kinase domain-containing protein [K08866; EC 2.7.12.1]
  NCS57_01004000: Spindle assembly checkpoint component MAD1 [K06679]
  NCS57_00897900: HORMA domain-containing protein [K02537]
  NCS57_00048400: hypothetical protein [K02178; EC 2.7.11.1]
  NCS57_00235900: hypothetical protein [K02180]
  NCS57_00545400: DASH complex subunit DAM1 [K02307]
  NCS57_00032700: hypothetical protein [K02216; EC 2.7.11.1]
  NCS57_01034300: Separase [K02365; EC 3.4.22.49]
  NCS57_00045500: Protein phosphatase PP2A regulatory subunit
  NCS57_00262700: Serine/threonine-protein phosphatase [K04382; EC 3.1.3.16]
  NCS57_01042000: hypothetical protein [K03456]
  NCS57_00076800: Rab-GAP TBC domain-containing protein [K02179]
  NCS57_00994500: Septum-promoting GTP-binding protein 1 [K06682]
  NCS57_00426100: hypothetical protein [K06684; EC 2.7.11.-]
  NCS57_00120500: putative maintenance of ploidy protein mob1 [K06685]
  NCS57_00095100: Protein-tyrosine-phosphatase [K06639; EC 3.1.3.16, 3.1.3.48]
  NCS57_00558200: hypothetical protein [K09202]
  NCS57_01245800: ANAPC4-WD40 domain-containing protein [K03364]
  NCS57_00054500: G2/mitotic-specific cyclin-B [K23469]
  NCS57_00092700: M-phase inducer phosphatase [K02555; EC 3.1.3.48]
  NCS57_00176500: Cyclin-dependent kinases regulatory subunit [K02219]
  NCS57_00755200: Protein kinase domain-containing protein [K03114; EC 2.7.11.1]
  NCS57_00647100: F-box domain-containing protein [K10259]
  NCS57_00750600: Protein kinase domain-containing protein [K18669; EC 2.7.12.1]
  NCS57_00412600: Non-specific serine/threonine protein kinase [K02515; EC 2.7.11.-]
  NCS57_00707700: Protein arginine N-methyltransferase [K02516; EC 2.1.1.320]
  NCS57_00161100: hypothetical protein [K02830; EC 3.1.11.2]
  NCS57_00086500: hypothetical protein [K06662]
  NCS57_00731800: MRC1 domain-containing protein [K11272]
  NCS57_01116300: RFX-type winged-helix domain-containing protein [K09173]
  NCS57_00561500: hypothetical protein [K06665]
  NCS57_00889400: Transcriptional repressor rco-1 [K06666]
  NCS57_01329500: hypothetical protein [K06666]
  NCS57_01246000: Structural maintenance of chromosomes protein [K06636]
  NCS57_00616000: Structural maintenance of chromosomes protein [K06669]
  NCS57_00098300: hypothetical protein [K06670]
  NCS57_00326100: hypothetical protein [K06670]
  NCS57_01123800: SCD domain-containing protein [K06671]
  NCS57_00257700: Sister chromatid cohesion protein [K06672]
  NCS57_00244600: Structural maintenance of chromosomes protein [K06674]
  NCS57_00684700: Structural maintenance of chromosomes protein [K06675]
  NCS57_00593900: Condensin complex subunit 2 [K06676]
  NCS57_00524900: Condensin complex subunit 1 [K06677]
  NCS57_00888400: Cnd3 domain-containing protein [K06678]

The pathway described above: Cell cycle - yeast - Fusarium keratoplasticum
KEGG pathway fkr04111
Class: Cellular Processes > Cell growth and death
